alpha-Linolenic acid metabolism - Gemmatimonas phototrophica
KEGG pathway gph00592
Organism: Gemmatimonas phototrophica (Prokaryotes > Bacteria > Gemmatimonadota > Gemmatimonas)
Derived from the reference map by orthology, which does not show that the pathway is active here.
Class: Metabolism > Lipid metabolism

[Reactions]
  3-Oxo-OPC8-CoA => OPC6-CoA. OPC6-CoA + Acetyl-CoA <=> CoA + 3-Oxo-OPC8-CoA (R07891, EC 2.3.1.16). Catalysed by acetyl-CoA acyltransferase: GEMMAAP_14440, GEMMAAP_15000.
  3-Oxo-OPC6-CoA => OPC4-CoA. OPC4-CoA + Acetyl-CoA <=> CoA + 3-Oxo-OPC6-CoA (R07895, EC 2.3.1.16). Catalysed by acetyl-CoA acyltransferase: GEMMAAP_14440, GEMMAAP_15000.
  3-Oxo-OPC4-CoA => (+)-7-Isojasmonic acid CoA. (+)-7-Isojasmonic acid CoA + Acetyl-CoA <=> CoA + 3-Oxo-OPC4-CoA (R07899, EC 2.3.1.16). Catalysed by acetyl-CoA acyltransferase: GEMMAAP_14440, GEMMAAP_15000.

[Compounds on the reference map, across all species]
Phosphatidylcholine; (9S,13S,15Z)-12-Oxophyto-10,15-dienoate; (9Z,15Z)-(13S)-12,13-Epoxyoctadeca-9,11,15-trienoic acid; (9S,13S,15Z)-12-Oxo-10,11-dihydrophyto-15-enoate; 13(S)-HPOT; (9Z,12Z,15Z)-Octadecatrienoic acid; (-)-Jasmonic acid; 3-Hexenol; Methyl jasmonate; Stearidonic acid; Traumatic acid; Traumatin; 3-Hexenal; 12-Oxo-9(Z)-dodecenoic acid; 13(S)-HOT; (+)-7-Isojasmonic acid; (+)-7-Isomethyljasmonate; Etherolenic acid; Colnelenic acid; 9(S)-HPOT; 9-Oxononanoic acid; 3,6-Nonadienal; 9,10-EOT; 10-OPDA; 9(S)-HOT; OPC8-CoA; trans-2-Enoyl-OPC8-CoA; 3-Oxo-OPC8-CoA; OPC6-CoA; trans-2-Enoyl-OPC6-CoA; 3-Oxo-OPC6-CoA; OPC4-CoA; trans-2-Enoyl-OPC4-CoA; 3-Oxo-OPC4-CoA; (+)-7-Isojasmonic acid CoA; 2(R)-HPOT; 2(R)-HOT; Heptadecatrienal; Norlinolenic acid; Volicitin; 17-Hydroxylinolenic acid; (3Z)-Hex-3-en-1-yl acetate; 9-Hydroxy-12-oxo-10(E),15(Z)-octadecadienoic acid; 9-Hydroxy-12-oxo-15(Z)-octadecenoic acid
